A KEGG organism pathway
Organism: Metapseudomonas lalkuanensis (Prokaryotes > Bacteria > other Gammaproteobacteria > Metapseudomonas)
Genes are placed on KEGG's reference pathway by orthology. The organism may not use every step.

[Reactions]
  Succinate + Quinone => Fumarate + Hydroquinone. Quinone + Succinate <=> Hydroquinone + Fumarate (R02164, EC 1.3.5.1). Catalysed by succinate dehydrogenase flavoprotein subunit: FXN65_10065; succinate dehydrogenase iron-sulfur subunit: FXN65_10070; succinate dehydrogenase cytochrome b subunit: sdhC (FXN65_10055); succinate dehydrogenase membrane anchor subunit: sdhD (FXN65_10060).
  Ubiquinone + NADH + H+ => Ubiquinol + NAD+. Ubiquinone + NADH + H+ + 4 H+ <=> Ubiquinol + NAD+ + 4 H+ (R11945, EC 7.1.1.2). Catalysed by NADH-quinone oxidoreductase subunit E: nuoE (FXN65_15715); NADH-quinone oxidoreductase subunit F: nuoF (FXN65_15720); NADH-quinone oxidoreductase subunit G: nuoG (FXN65_15725); NADH-quinone oxidoreductase subunit H: nuoH (FXN65_15730); NADH-quinone oxidoreductase subunit I: nuoI (FXN65_15735); NADH-quinone oxidoreductase subunit J: nuoJ (FXN65_15740); NADH-quinone oxidoreductase subunit K: nuoK (FXN65_15745); NADH-quinone oxidoreductase subunit L: nuoL (FXN65_15750); NADH-quinone oxidoreductase subunit M: nuoM (FXN65_15755); NADH-quinone oxidoreductase subunit N: nuoN (FXN65_15760); NADH-quinone oxidoreductase subunit C/D: nuoC (FXN65_15710).

[Other genes on the map]
  FXN65_15700: NADH-quinone oxidoreductase subunit
  FXN65_15705: NADH-quinone oxidoreductase subunit
  FXN65_04390: NAD(P)/FAD-dependent oxidoreductase [K03885; EC 1.6.5.9]
  FXN65_11370: NAD(P)/FAD-dependent oxidoreductase [K03885; EC 1.6.5.9]
  FXN65_12770: NAD(P)/FAD-dependent oxidoreductase [K03885; EC 1.6.5.9]
  petA (FXN65_04915): ubiquinol-cytochrome c reductase iron-sulfur subunit [K00411; EC 7.1.1.8]
  FXN65_04920: cytochrome bc complex cytochrome b subunit [K00412]
  FXN65_04925: cytochrome c1 [K00413]
  FXN65_00365: protoheme IX farnesyltransferase [K02257; EC 2.5.1.141]
  FXN65_14805: cytochrome

This pathway is Oxidative phosphorylation - Metapseudomonas lalkuanensis.
KEGG pathway plal00190
Class: Metabolism > Energy metabolism

[Modules complete in this genome]
  Cytochrome c oxidase, cbb3-type (M00156)
  NADH:quinone oxidoreductase, prokaryotes (M00144)
  Succinate dehydrogenase, prokaryotes (M00149)
  Cytochrome bc1 complex respiratory unit (M00151)
  Cytochrome c oxidase, prokaryotes (M00155)
  F-type ATPase, prokaryotes and chloroplasts (M00157)
